Asparagine biosynthesis in Salidesulfovibrio onnuriiensis IOR2

Genome GCF_008001235.1 (Thermodesulfobacteriota); 1 of 2 orthologous groups present.

- AsnB, Asparagine synthetase B (glutamine-hydrolyzing) (COG0367; EC 6.3.5.4): FGL65_RS00360 (WP_147818766.1, 624 aa), FGL65_RS00435 (WP_147818796.1, 629 aa), FGL65_RS02085 (WP_147819415.1, 648 aa), FGL65_RS02485 (WP_250645614.1, 639 aa), FGL65_RS02535 (WP_147819502.1, 610 aa)
Not found in this genome: AsnA (COG2502)
